Pathway: Glycine, serine and threonine metabolism - Amycolatopsis roodepoortensis
KEGG pathway aroo00260
Organism: Amycolatopsis roodepoortensis (Prokaryotes > Bacteria > Actinomycetota > Amycolatopsis)
The steps and any description are KEGG's general ones. This genome's genes are matched to them by orthology.
Class: Metabolism > Amino acid metabolism

Serine is derived from 3-phospho-D-glycerate, an intermediate of glycolysis, and glycine is derived from serine. Threonine is an essential amino acid, which animals cannot synthesize. In bacteria and plants, threonine is derived from aspartate.

Threonine biosynthesis, aspartate => homoserine => threonine (module M00018, complete in this genome):
1. L-Aspartate => 4-Phospho-L-aspartate. ATP + L-Aspartate <=> ADP + 4-Phospho-L-aspartate (R00480, EC 2.7.2.4). Catalysed by aspartate kinase: NQK81_23315.
2. 4-Phospho-L-aspartate => L-Aspartate 4-semialdehyde. L-Aspartate 4-semialdehyde + Orthophosphate + NADP+ <=> 4-Phospho-L-aspartate + NADPH + H+ (R02291, EC 1.2.1.11). Catalysed by aspartate-semialdehyde dehydrogenase: NQK81_23310.
3. L-Aspartate 4-semialdehyde <=> L-Homoserine. L-Homoserine + NAD+ <=> L-Aspartate 4-semialdehyde + NADH + H+ (R01773, EC 1.1.1.3). Catalysed by homoserine dehydrogenase: NQK81_32895. Alternatively: L-Homoserine + NADP+ <=> L-Aspartate 4-semialdehyde + NADPH + H+ (R01775, EC 1.1.1.3). Catalysed by homoserine dehydrogenase: NQK81_32895.
4. L-Homoserine => O-Phospho-L-homoserine. ATP + L-Homoserine <=> ADP + O-Phospho-L-homoserine (R01771, EC 2.7.1.39). Catalysed by homoserine kinase: thrB (NQK81_32905).
5. O-Phospho-L-homoserine => L-Threonine. O-Phospho-L-homoserine + H2O <=> L-Threonine + Orthophosphate (R01466, EC 4.2.3.1). Catalysed by threonine synthase: thrC (NQK81_12430), thrC (NQK81_32900).

Ectoine biosynthesis, aspartate => ectoine (module M00033, complete in this genome):
1. L-Aspartate => 4-Phospho-L-aspartate. Reaction R00480 (NQK81_23315), as in step 1 of module M00018.
2. 4-Phospho-L-aspartate => L-Aspartate 4-semialdehyde. Reaction R02291 (NQK81_23310), as in step 2 of module M00018.
3. L-Aspartate 4-semialdehyde => L-2,4-Diaminobutanoate. L-Glutamate + L-Aspartate 4-semialdehyde <=> 2-Oxoglutarate + L-2,4-Diaminobutanoate (R06977, EC 2.6.1.76). Catalysed by diaminobutyrate-2-oxoglutarate transaminase: ectB (NQK81_28680).
4. L-2,4-Diaminobutanoate => N(gamma)-Acetyldiaminobutyrate. L-2,4-Diaminobutanoate + Acetyl-CoA <=> N(gamma)-Acetyldiaminobutyrate + CoA (R06978, EC 2.3.1.178). Catalysed by L-2,4-diaminobutyric acid acetyltransferase: ectA (NQK81_28675).
5. N(gamma)-Acetyldiaminobutyrate => Ectoine. N(gamma)-Acetyldiaminobutyrate <=> H2O + Ectoine (R06979, EC 4.2.1.108). Catalysed by L-ectoine synthase: NQK81_28685.

Betaine biosynthesis, choline => betaine (module M00555, complete in this genome):
1. Choline => Betaine aldehyde. Choline + Oxygen <=> Betaine aldehyde + Hydrogen peroxide (R01022, EC 1.1.3.17). Catalysed by choline oxidase: NQK81_09340.
2. Betaine aldehyde => Betaine. Betaine aldehyde + NAD+ + H2O <=> Betaine + NADH + 2 H+ (R02565, EC 1.2.1.8). Catalysed by betaine-aldehyde dehydrogenase: NQK81_02360, NQK81_09300, NQK81_09330, NQK81_16910. Alternatively: Betaine aldehyde + NADP+ + H2O <=> Betaine + NADPH + 2 H+ (R02566, EC 1.2.1.8). Catalysed by betaine-aldehyde dehydrogenase: NQK81_02360, NQK81_09300, NQK81_09330, NQK81_16910. Alternatively: Betaine aldehyde + Oxygen + H2O <=> Betaine + Hydrogen peroxide (R08211, EC 1.1.3.17). Catalysed by choline oxidase: NQK81_09340.

Serine biosynthesis, glycerate-3P => serine (module M00020, complete in this genome):
1. 3-Phospho-D-glycerate <=> 3-Phosphonooxypyruvate. 3-Phospho-D-glycerate + NAD+ <=> 3-Phosphonooxypyruvate + NADH + H+ (R01513, EC 1.1.1.95). Catalysed by D-3-phosphoglycerate dehydrogenase / 2-oxoglutarate reductase: NQK81_22460, serA (NQK81_34665).
2. 3-Phosphonooxypyruvate <=> O-Phospho-L-serine. O-Phospho-L-serine + 2-Oxoglutarate <=> 3-Phosphonooxypyruvate + L-Glutamate (R04173, EC 2.6.1.52). Catalysed by phosphoserine aminotransferase: serC (NQK81_29325).
3. O-Phospho-L-serine => L-Serine. O-Phospho-L-serine + H2O <=> L-Serine + Orthophosphate (R00582, EC 3.1.3.3). Catalysed by phosphoserine phosphatase: serB (NQK81_33275).

Glycine cleavage system (module M00621, complete in this genome):
1. Glycine + Lipoylprotein <=> [Protein]-S8-aminomethyldihydrolipoyllysine + CO2 (R03425, EC 1.4.4.2). Catalysed by glycine cleavage system P protein (glycine dehydrogenase): gcvP (NQK81_03900), gcvP (NQK81_36365).
2. [Protein]-S8-aminomethyldihydrolipoyllysine + Tetrahydrofolate <=> Dihydrolipoylprotein + 5,10-Methylenetetrahydrofolate + Ammonia (R04125, EC 2.1.2.10). Catalysed by glycine cleavage system T protein (aminomethyltransferase): gcvT (NQK81_36370).
3. Dihydrolipoylprotein => Lipoylprotein. Dihydrolipoylprotein + NAD+ <=> Lipoylprotein + NADH + H+ (R03815, EC 1.8.1.4). Catalysed by dihydrolipoyl dehydrogenase: lpdA (NQK81_14050), lpdA (NQK81_37940).
4. From the substrate of step 2: Glycine + Tetrahydrofolate => Ammonia + 5,10-Methylenetetrahydrofolate. Glycine + Tetrahydrofolate + NAD+ <=> 5,10-Methylenetetrahydrofolate + Ammonia + CO2 + NADH + H+ (R01221, EC 1.4.1.27). Catalysed by glycine cleavage system P protein (glycine dehydrogenase): gcvP; dihydrolipoyl dehydrogenase: lpdA; glycine cleavage system T protein (aminomethyltransferase): gcvT; glycine cleavage system H protein: gcvH (NQK81_03930), gcvH (NQK81_36375).

Betaine degradation, bacteria, betaine => pyruvate (module M00975, partly present):
1. Betaine => N,N-Dimethylglycine. Reaction R13016. No gene is listed for this step.
2. N,N-Dimethylglycine => Sarcosine. N,N-Dimethylglycine + Tetrahydrofolate + Oxygen <=> Sarcosine + 5,10-Methylenetetrahydrofolate + Hydrogen peroxide (R01564, EC 1.5.3.10). Catalysed by dimethylglycine oxidase: NQK81_31955.
3. Sarcosine => Glycine. Sarcosine + H2O + Oxygen <=> Glycine + Formaldehyde + Hydrogen peroxide (R00610, EC 1.5.3.1). Catalysed by sarcosine oxidase: solA (NQK81_31950), solA (NQK81_41825).
4. Glycine <=> L-Serine. 5,10-Methylenetetrahydrofolate + Glycine + H2O <=> Tetrahydrofolate + L-Serine (R00945, EC 2.1.2.1). Catalysed by glycine hydroxymethyltransferase: NQK81_22770, NQK81_36380.
5. L-Serine => Pyruvate. L-Serine <=> Pyruvate + Ammonia (R00220, EC 4.3.1.17, 4.3.1.19). Catalysed by L-serine dehydratase: NQK81_36390; threonine dehydratase: NQK81_23485, NQK81_28755, ilvA (NQK81_34370), NQK81_36645, NQK81_39480.

Further reactions:
  L-Serine + L-Homocysteine => L-Cystathionine. L-Serine + L-Homocysteine <=> L-Cystathionine + H2O (R01290, EC 4.2.1.22). Catalysed by cystathionine beta-synthase: NQK81_31380, NQK81_35700.
  Ectoine => 5-Hydroxyectoine. Ectoine + 2-Oxoglutarate + Oxygen <=> 5-Hydroxyectoine + Succinate + CO2 (R08050, EC 1.14.11.55). Catalysed by ectoine hydroxylase: thpD (NQK81_28690).
  L-Threonine <=> Glycine. L-Threonine <=> Glycine + Acetaldehyde (R00751, EC 4.1.2.48). Catalysed by threonine aldolase: NQK81_24100.
  Glycine => Glyoxylate. Glycine + H2O + Oxygen <=> Glyoxylate + Ammonia + Hydrogen peroxide (R00366, EC 1.4.3.3). Catalysed by D-amino-acid oxidase: NQK81_08780.
  Glycine <=> L-2-Amino-3-oxobutanoic acid. Acetyl-CoA + Glycine <=> CoA + L-2-Amino-3-oxobutanoic acid (R00371, EC 2.3.1.29). Catalysed by glycine C-acetyltransferase: NQK81_42270.
  Aminoacetone => Methylglyoxal. Aminoacetone + H2O + Oxygen <=> Methylglyoxal + Ammonia + Hydrogen peroxide (R02529, EC 1.4.3.21). Catalysed by primary-amine oxidase: NQK81_04620.
  Glycine <=> L-Allothreonine. L-Allothreonine <=> Glycine + Acetaldehyde (R06171, EC 4.1.2.48). Catalysed by threonine aldolase: NQK81_24100.
  L-Allothreonine => L-2-Amino-3-oxobutanoic acid. L-Allothreonine + NADP+ <=> L-2-Amino-3-oxobutanoic acid + NADPH + H+ (R10851, EC 1.1.1.381). Catalysed by 3-hydroxy acid dehydrogenase / malonic semialdehyde reductase: NQK81_13885.
  L-Threonine => 2-Oxobutanoate. L-Threonine <=> 2-Oxobutanoate + Ammonia (R00996, EC 4.3.1.19). Catalysed by threonine dehydratase: NQK81_23485, NQK81_28755, ilvA, NQK81_36645, NQK81_39480.
  L-Threonine => L-2-Amino-3-oxobutanoic acid. L-Threonine + NAD+ <=> L-2-Amino-3-oxobutanoic acid + NADH + H+ (R01465, EC 1.1.1.103). Catalysed by threonine 3-dehydrogenase: tdh (NQK81_42265).
  L-Serine <=> D-Serine (R00589, EC 5.1.1.10). Catalysed by amino-acid racemase: NQK81_33360.
  L-Serine => L-Cysteine. L-Serine + Hydrogen sulfide <=> L-Cysteine + H2O (R00891, EC 4.2.1.22). Catalysed by cystathionine beta-synthase: NQK81_31380, NQK81_35700.
  L-Serine => Phosphatidylserine. CDP-diacylglycerol + L-Serine <=> CMP + Phosphatidylserine (R01800, EC 2.7.8.8). Catalysed by CDP-diacylglycerol---serine O-phosphatidyltransferase: pssA (NQK81_28855).
  L-Serine => L-Tryptophan. L-Serine + Indoleglycerol phosphate <=> L-Tryptophan + D-Glyceraldehyde 3-phosphate + H2O (R02722, EC 4.2.1.20). Catalysed by tryptophan synthase alpha chain: trpA (NQK81_38570); tryptophan synthase beta chain: trpB (NQK81_38565); tryptophan synthase beta chain: NQK81_14385.
  D-Glycerate => 2-Phospho-D-glycerate. D-Glycerate + ATP <=> 2-Phospho-D-glycerate + ADP (R08572, EC 2.7.1.165). Catalysed by glycerate 2-kinase: NQK81_14705, NQK81_36530.
  2-Phospho-D-glycerate <=> 3-Phospho-D-glycerate (R01518, EC 5.4.2.11). Catalysed by 2,3-bisphosphoglycerate-dependent phosphoglycerate mutase: NQK81_18125, NQK81_20505.

Modules complete in this genome:
  Serine biosynthesis, glycerate-3P => serine (M00020)
  Ectoine biosynthesis, aspartate => ectoine (M00033)
  Threonine biosynthesis, aspartate => homoserine => threonine (M00018)
  Betaine biosynthesis, choline => betaine (M00555)
  Glycine cleavage system (M00621)
